Cellular respiration > oxidative phosphorylation > cytochrome c reductase complex > peptidase component MPP heterodimer
Aquilegia oxysepala, MapMan bin assignment (PLAZA 5.0)

Identifier: 2.4.3.3
Parent bin: Cellular respiration > oxidative phosphorylation > cytochrome c reductase complex
Child terms with annotated genes: Cellular respiration > oxidative phosphorylation > cytochrome c reductase complex > peptidase component MPP heterodimer > subunit alpha (2); Cellular respiration > oxidative phosphorylation > cytochrome c reductase complex > peptidase component MPP heterodimer > subunit beta (2)

Cellular respiration > oxidative phosphorylation > cytochrome c reductase complex > peptidase component MPP heterodimer > subunit alpha (2):
Aqoxy7G01367, Aqoxy7G03962

Cellular respiration > oxidative phosphorylation > cytochrome c reductase complex > peptidase component MPP heterodimer > subunit beta (2):
Aqoxy3G00493, Aqoxy3G03592
